Triglyceride catabolism

Organism: Sus scrofa
Source: Reactome R-SSC-163560; GO: triglyceride catabolic process (GO:0019433)

Inferred computationally, by protein orthology, from the curated human pathway; names of forms and residue numbers follow that pathway's proteins.

References, PMID: 10940339, 15337753, 12364542

Part of: Triglyceride metabolism

Steps (the source gives no order; links and order are inferred where one step's product is used by another):

Step 1. PNPLA4 hydrolyzes TAG
Reaction: TAG + H2O => DAG + H+ + LCFA(-)
Location: cytosol
Catalyst: PNPLA4, triacylglycerol lipase activity (EC 3.1.1.3)
Where:
  TAG = triglyceride
  DAG = 1,2-diacyl-sn-glycerol
  LCFA(-) = long-chain fatty acid anion
References, PMID: 15364929, 17603008
Followed by: step 2

Step 2. FABPs bind LCFAs
Reaction: FABPs + LCFA(-) => FABPs:LCFA
Location: cytosol
Catalyst: FABPs, lipid carrier activity
Where:
  FABPs = any of FABP2, FABP3, FABP4, FABP5, FABP6, FABP7, FABP9
  FABPs:LCFA = complex of FABPs, LCFA(-)
References, PMID: 21504868

Step 3. PNPLA4 hydrolyzes retinyl palmitate
Reaction: H2O + atR-PALM => PALM(-) + H+ + atROL
Location: cytosol
Catalyst: PNPLA4, retinyl-palmitate esterase activity (EC 3.1.1.21)
Inhibitors (-): PLIN3
Where:
  atR-PALM = all-trans-retinyl palmitate
  PALM(-) = hexadecanoate
  atROL = all-trans-retinol
References, PMID: 17603008, 16741517, 19181555

Step 4. Gly-3-P+FAD->DHAP+FADH2 (catalyzed by mitochondrial Gly-Phos dehydrogenase)
Reaction: G3P + FAD => DHAP + FADH2
Location: mitochondrial matrix
Catalyst: GPD2 [mitochondrial inner membrane], glycerol-3-phosphate dehydrogenase (quinone) activity (EC 1.1.5.3)
Where:
  G3P = sn-glycerol 3-phosphate(2-)
  DHAP = glycerone phosphate(2-)
References, PMID: 8163052, 8687421, 7821823

Members (10): FABP2, FABP3, FABP4, FABP5, FABP6, FABP7, FABP9, GPD2, PLIN3, PNPLA4